# Phosphotransferase system (PTS) - Vibrio furnissii
KEGG pathway vfu02060
Organism: Vibrio furnissii (Prokaryotes > Bacteria > other Gammaproteobacteria > Vibrio)
Genes are placed on KEGG's reference pathway by orthology. The organism may not use every step.
Class: Environmental Information Processing > Membrane transport

The phosphoenolpyruvate (PEP)-dependent phosphotransferase system (PTS) is a major mechanism used by bacteria for uptake of carbohydrates, particularly hexoses, hexitols, and disaccharides, where the source of energy is from PEP. The PTS consists of two general components, enzyme I (EI) and histidine phosphocarrier protein (HPr), and of membrane-bound sugar specific permeases (enzymes II). Each enzyme II (EII) complex consists of one or two hydrophobic integral membrane domains (domains C and D) and two hydrophilic domains (domains A and B). EII complexes may exist as distinct proteins or as a single multidomain protein. The PTS catalyzes the uptake of carbohydrates and their conversion into their respective phosphoesters during transport. There are four successive phosphoryl transfers in the PTS. Initial autophosphorylation of EI, using PEP as a substrate, is followed by transfer of the phosphoryl group from EI to HPr. EIIA catalyzes the self-phosphoryl transfer from HPr after which the phosphoryl group is transferred to histidine or cysteine residues of EIIB. The sugar is transported through the membrane-bound EIIC and is phosphorylated by the appropriate sugar-specific EIIB.

Interactions and regulation (reference wiring, genes placed by orthology):
* vfu_A02637 [ptsI] activates vfu_A02636 [ptsH] by phosphorylation.
* vfu_A02636 [ptsH] activates the complex of vfu_A02638 [crr] + vfu_A01319 [ptsG], vfu_A02605 [nagE], the complex of vfu_A03016 [malX] + vfu_A02638 [crr], vfu_A01505 [scrA], vfu_A02638 [crr], the complex of vfu_A02670 [treB] + vfu_A02638 [crr], vfu_B00877 [mtlA], vfu_B01212 [mngA], the complex of vfu_A02330 [agaV] + vfu_A02327 [agaE] + vfu_A02328 [agaW] + vfu_A02326 [agaF], vfu_A02326 [agaF] and vfu_A01317 [ptsG] by phosphorylation.
* The complex of vfu_A02638 [crr] + vfu_A01319 [ptsG] is linked to D-Glucose 6-phosphate (relation type not given).
* vfu_A01317 [ptsG] is linked to D-Glucose 6-phosphate (relation type not given).
* vfu_A02605 [nagE] is linked to N-Acetyl-D-glucosamine 6-phosphate (relation type not given).
* The complex of vfu_A03016 [malX] + vfu_A02638 [crr] is linked to Maltose 6'-phosphate/D-Glucose 6-phosphate (relation type not given).
* vfu_A01505 [scrA] is linked to Sucrose 6-phosphate (relation type not given).
* vfu_A02638 [crr] is linked to Arbutin 6-phosphate/Salicin 6-phosphate/6-Phospho-beta-D-glucosyl-(1,4)-D-glucose (relation type not given).
* vfu_A02326 [agaF] is linked to D-Galactosamine 6-phosphate (relation type not given).
* The complex of vfu_A02330 [agaV] + vfu_A02327 [agaE] + vfu_A02328 [agaW] + vfu_A02326 [agaF] is linked to N-Acetyl-D-galactosamine 6-phosphate (relation type not given).
* vfu_A02638 [crr] is linked to N-Acetylmuramic acid 6-phosphate (relation type not given).
* The complex of vfu_A02670 [treB] + vfu_A02638 [crr] is linked to alpha,alpha'-Trehalose 6-phosphate (relation type not given).
* vfu_B01212 [mngA] is linked to 2-O-(6-Phospho-alpha-mannosyl)-D-glycerate (relation type not given).
* vfu_B00877 [mtlA] is linked to D-Mannitol 1-phosphate (relation type not given).
* vfu_A02637 [ptsI] activates vfu_B00275 [fruB]/vfu_B00882 [fruB]/vfu_A02636 [ptsH] by phosphorylation.
* vfu_B00275 [fruB]/vfu_B00882 [fruB]/vfu_A02636 [ptsH] activates vfu_B00277 [fruA]/vfu_A00074 [fruAb] by phosphorylation.
* D-Glucose is linked to the complex of vfu_A02638 [crr] + vfu_A01319 [ptsG] (relation type not given).
* vfu_B00276 [fruK] is linked to beta-D-Fructose 1,6-bisphosphate (relation type not given).
* N-Acetyl-D-glucosamine is linked to vfu_A02605 [nagE] (relation type not given).
* Maltose/D-Glucose is linked to the complex of vfu_A03016 [malX] + vfu_A02638 [crr] (relation type not given).
* D-Glucose/D-Glucoside is linked to vfu_A01317 [ptsG] (relation type not given).
* vfu_A00970 [ptsP] activates vfu_A00729 [ptsO] by phosphorylation.
* vfu_A00729 [ptsO] activates vfu_A00731 [ptsN]/vfu_A00075 [ptsN] by phosphorylation.
* Sucrose is linked to vfu_A01505 [scrA] (relation type not given).
* Arbutin/Salicin/Cellobiose is linked to vfu_A02638 [crr] (relation type not given).
* N-Acetyl-D-galactosamine is linked to the complex of vfu_A02330 [agaV] + vfu_A02327 [agaE] + vfu_A02328 [agaW] + vfu_A02326 [agaF] (relation type not given).
* D-Galactosamine is linked to vfu_A02326 [agaF] (relation type not given).
* Nitrogen is linked to vfu_A00731 [ptsN]/vfu_A00075 [ptsN] (relation type not given).
* alpha,alpha-Trehalose is linked to the complex of vfu_A02670 [treB] + vfu_A02638 [crr] (relation type not given).
* N-Acetylmuramate is linked to vfu_A02638 [crr] (relation type not given).
* Mannitol is linked to vfu_B00877 [mtlA] (relation type not given).
* 2-O-(alpha-D-Mannosyl)-D-glycerate is linked to vfu_B01212 [mngA] (relation type not given).

Genes:
* vfu_A02637: phosphoenolpyruvate-protein phosphotransferase [K08483; EC 2.7.3.9]
* vfu_A02636: phosphocarrier protein HPr [K02784]
* vfu_A01317: PTS system, maltose and glucose-specific IIABC component (malX) [K20118; EC 2.7.1.199]
* vfu_A02638: glucose-specific phosphotransferase enzyme IIA component [K02777; EC 2.7.1.-]
* vfu_A01319: glucose-specific PTS system IIBC components [K02779; EC 2.7.1.199]
* vfu_A02605: PTS permease for N-acetylglucosamine and glucose [K02804; EC 2.7.1.193]
* vfu_A03016: fused maltose and glucose-specific PTS enzymes: IIB component/IIC component [K02791; EC 2.7.1.199, 2.7.1.208]
* vfu_A01505: PTS system, sucrose-specific IIBC component [K02810; EC 2.7.1.211]
* vfu_A02670: fused trehalose(maltose)-specific PTS enzyme: IIB component/IIC component [K02819; EC 2.7.1.201]
* vfu_B00877: PTS system, mannitol-specific IIABC component [K02800; EC 2.7.1.197]
* vfu_B01212: PTS family enzyme IIA (N-terminal) - enzyme IIBC (C-terminal),induction of ompC [K11200; EC 2.7.1.195]
* vfu_A02326: PTS permease for mannose subunit IIIMan N terminal domain [K02744; EC 2.7.1.-]
* vfu_A02330: PTS permease for mannose subunit IIIMan C [K02745; EC 2.7.1.-]
* vfu_A02328: PTS permease for mannose subunit IIPMan [K02746]
* vfu_A02327: PTS permease for mannose subunit IIBMan [K02747]
* vfu_B00275: PTS system, fructose-specific IIA/FPR component [K11183; EC 2.7.1.202]
* vfu_B00882: hypothetical phosphoenolpyruvate-protein phosphotransferase (phosphotransferase system, enzyme I) [K23993; EC 2.7.3.9, 2.7.1.202]
* vfu_B00277: phosphotransferase system, fructose-specific IIC component [K02770; EC 2.7.1.202]
* vfu_A00074: hypothetical phosphotransferase system fructose-specific component IIB [K02769; EC 2.7.1.202]
* vfu_B00276: 1-phosphofructokinase [K00882; EC 2.7.1.56]
* vfu_A00970: fused phosphoenolpyruvate-protein phosphotransferase PtsP/GAF domain [K08484; EC 2.7.3.9]
* vfu_A00729: phosphocarrier protein NPr [K08485]
* vfu_A00731: PTS system, nitrogen regulatory IIA component [K02806; EC 2.7.1.-]
* vfu_A00075: PTS system, nitrogen regulatory IIA component [K02806; EC 2.7.1.-]
